Cationic antimicrobial peptide (CAMP) resistance - Pseudemcibacter aquimaris
KEGG pathway paqi01503
Organism: Pseudemcibacter aquimaris (Prokaryotes > Bacteria > Alphaproteobacteria > Pseudemcibacter)
The steps and any description are KEGG's general ones. This genome's genes are matched to them by orthology.
Class: Human Diseases > Drug resistance: antimicrobial

## Interactions and regulation (reference wiring, genes placed by orthology)
  KW060_12500 [acrA] binds KW060_12495 [acrB].
  The complex of KW060_12500 [acrA] + KW060_12495 [acrB] binds KW060_07950 [tolC].

## Genes
  KW060_05570: N-acetylmuramoyl-L-alanine amidase [K01448; EC 3.5.1.28]
  KW060_01340: Do family serine endopeptidase [K04771; EC 3.4.21.107]
  KW060_05875: peptidylprolyl isomerase [K03767; EC 5.2.1.8]
  KW060_06000: peptidylprolyl isomerase [K03767; EC 5.2.1.8]
  KW060_12500: efflux RND transporter periplasmic adaptor subunit [K03585]
  KW060_12495: efflux RND transporter permease subunit [K18138]
  KW060_07950: TolC family outer membrane protein [K12340]
